Chromatin organisation > nucleosome remodeling > SWR1 chromatin remodeling complex > methylation reader component MBD9
Allium sativum, MapMan bin assignment (PLAZA 5.0)

Identifier: 12.4.4.6
Parent bin: Chromatin organisation > nucleosome remodeling > SWR1 chromatin remodeling complex

Genes assigned to this bin (1):
- Asa5G04814
